Serine--tRNA ligase, mitochondrial (Sars2, UniProt Q9JJL8)

Organism: Mus musculus
EC: 6.1.1.11
Copies in the complex: 2

Function:
Catalyzes the attachment of serine to tRNA(Ser). Is also probably able to aminoacylate tRNA(Sec) with serine, to form the misacylated tRNA L-seryl-tRNA(Sec), which will be further converted into selenocysteinyl-tRNA(Sec).

Reactions catalysed:
L-Serine + Adenosine triphosphate + L-Seryl-tRNA => Adenosine monophosphate + L-Seryl-tRNA(Ser) + Pyrophosphate